One subsystem of EMBL GEMs Chlorobium chlorochromatii CaD3, a genome-scale metabolic model of Chlorobium chlorochromatii CaD3: 19 reactions and 20 genes.
The model file names no subsystems; reactions are grouped by the subsystem or pathway that their identifiers have in BiGG, VMH, KEGG or MetaCyc, so a group may be only a fragment of its pathway.

1. Alcohol dehydrogenase (ethanol, NADP), EC 1.1.1.1, 1.1.1.184, 1.1.1.2
   Ethanol + NADP+ <=> Acetaldehyde + H+ + NADPH  (cytosol)
   Genes: WP_011362517.1

2. Enolase, EC 4.2.1.11
   D-Glycerate 2-phosphate <=> H2O + Phosphoenolpyruvate  (cytosol)
   Genes: WP_011361393.1

3. Pyruvate kinase, EC 2.7.1.40
   ADP + H+ + Phosphoenolpyruvate => ATP + Pyruvate  (cytosol)
   Genes: WP_011362674.1

4. Pyruvate-ferredoxin oxidoreductase, EC 1.2.7.1, 1.2.7.11
   CoA + Pyruvate + 2 Oxidized ferredoxin => Acetyl-CoA + CO2 + H+ + 2 Reduced ferredoxin  (cytosol)
   Genes: WP_011362743.1

5. Glycine-cleavage complex, EC 1.8.1.4
   NAD+ + Dihydrolipolprotein => H+ + NADH + Lipoylprotein  (cytosol)

6. Hexokinase (D-glucose:ATP), EC 2.7.1.2
   ATP + D-Glucose => ADP + D-Glucose 6-phosphate + H+  (cytosol)
   Genes: WP_011361252.1

7. Glucose-6-phosphate isomerase, EC 5.3.1.9
   D-Glucose 6-phosphate <=> D-Fructose 6-phosphate  (cytosol)
   Genes: WP_011361657.1

8. Fructose 6-phosphate aldolase, EC 4.1.2
   D-Fructose 6-phosphate <=> Dihydroxyacetone + Glyceraldehyde 3-phosphate  (cytosol)

9. Fructose-bisphosphate aldolase, EC 4.1.2.13
   D-Fructose 1,6-bisphosphate <=> Dihydroxyacetone phosphate + Glyceraldehyde 3-phosphate  (cytosol)
   Genes: WP_011361771.1 or WP_011362655.1

10. Triose-phosphate isomerase, EC 5.3.1.1
   Dihydroxyacetone phosphate <=> Glyceraldehyde 3-phosphate  (cytosol)
   Genes: WP_011361098.1 or WP_011361543.1

11. Glyceraldehyde-3-phosphate dehydrogenase, EC 1.2.1.59
   Glyceraldehyde 3-phosphate + NAD+ + Phosphate <=> 3-Phospho-D-glyceroyl phosphate + H+ + NADH  (cytosol)
   Genes: WP_011362442.1

12. Phosphoglycerate kinase, EC 2.7.2.3
   3-Phospho-D-glycerate + ATP <=> 3-Phospho-D-glyceroyl phosphate + ADP  (cytosol)
   Genes: WP_011361098.1

13. Phosphofructokinase, EC 2.7.1.11
   ATP + D-Fructose 6-phosphate => ADP + D-Fructose 1,6-bisphosphate + H+  (cytosol)
   Genes: WP_011361912.1 or WP_011362793.1

14. Fructose-bisphosphatase, EC 3.1.3.11
   D-Fructose 1,6-bisphosphate + H2O => D-Fructose 6-phosphate + Phosphate  (cytosol)
   Genes: WP_011361647.1 or WP_011362540.1

15. PEPCK re, EC 4.1.1.32
   GTP + Oxaloacetate => CO2 + GDP + Phosphoenolpyruvate  (cytosol)
   Genes: WP_041466852.1

16. Phosphoglycerate mutase, EC 5.4.2.12
   D-Glycerate 2-phosphate <=> 3-Phospho-D-glycerate  (cytosol)
   Genes: WP_011361240.1

17. Glycogen phosphorylase
   Glycogen + Phosphate => D-Glucose 1-phosphate  (cytosol)
   Genes: WP_011362797.1

18. Glucose-1-phosphate adenylyltransferase, EC 2.7.7.27
   ATP + D-Glucose 1-phosphate + H+ => ADPglucose + Diphosphate  (cytosol)

19. Glycogen synthase (ADPGlc), EC 2.4.1.21
   ADPglucose => ADP + Glycogen + H+  (cytosol)
   Genes: WP_011362318.1 or WP_011362821.1

Subsystem: Glycolysis / Gluconeogenesis